Histidine metabolism in unclassified Clostridiales 4 (metagenomic species pangenome msp_0899)
Subsystem of Gut microbiome atlas model msp_0899, a genome-scale metabolic model of unclassified Clostridiales 4 (metagenomic species pangenome msp_0899). It holds 3 reactions.
The model file names no subsystems; reactions are grouped by the subsystem or pathway that their identifiers have in BiGG, VMH, KEGG or MetaCyc, so a group may be only a fragment of its pathway.

1. 1-(5-Phospho-D-ribosyl)-ATP:pyrophosphate phosphoribosyl-transferase, EC 2.4.2.17
   ATP + PRPP → PPi + Phosphoribosyl-ATP  (cytosol)

2. 4-imidazolone-5-propanoate amidohydrolase, EC 3.5.2.7
   H2O + 4-Imidazolone-5-propanoate → N-Formimino-L-glutamate  (cytosol)

3. L-Histidinol-phosphate phosphohydrolase, EC 3.1.3.15
   H2O + L-histidinol-phosphate → Phosphate + H+ + L-Histidinol  (cytosol)